NAD Metabolism in Nitrosococcus watsonii C 113
Subsystem of EMBL GEMs Nitrosococcus watsonii C 113, a genome-scale metabolic model of Nitrosococcus watsonii C 113. It holds 5 reactions and 3 genes.
The model file names no subsystems; reactions are grouped by the subsystem or pathway that their identifiers have in BiGG, VMH, KEGG or MetaCyc, so a group may be only a fragment of its pathway.

1. Nicotinate-mononucleotide adenylyltransferase, EC 6.3.5.1
   ATP + Deamino-NAD+ + L-Glutamine + H2O => AMP + L-Glutamate + H+ + Nicotinamide adenine dinucleotide + Diphosphate  (cytosol)
   Genes: WP_013220037.1

2. Nicotinamide ribonucleotide phosphohydrolase, EC 3.1.3.5
   H2O + NMN => Phosphate + N Ribosylnicotinamide C11H15N2O5  (cytosol)
   Genes: WP_013220324.1 or WP_013221291.1

3. Purine nucleoside phosphorylase, EC 2.4.2.1
   Phosphate + N Ribosylnicotinamide C11H15N2O5 <=> H+ + Nicotinamide + Alpha-D-Ribose 1-phosphate  (cytosol)

4. Nicotinate D-ribonucleotide synthase (ATP), EC 2.7.1.173
   ATP + Nicotinate D-ribonucleoside => ADP + H+ + Nicotinate D-ribonucleotide  (cytosol)
   Genes: WP_013220324.1 or WP_013221291.1

5. 5'-nucleotidase, EC 3.1.3.5
   H2O + Nicotinate D-ribonucleotide => Phosphate + Nicotinate D-ribonucleoside  (cytosol)